One subsystem of EMBL GEMs Sphingomonas jaspsi DSM 18422, a genome-scale metabolic model of Sphingomonas jaspsi DSM 18422: 12 reactions and 7 genes.
The model file names no subsystems; reactions are grouped by the subsystem or pathway that their identifiers have in BiGG, VMH, KEGG or MetaCyc, so a group may be only a fragment of its pathway.

- Glycolaldehyde + H2O + NAD+ => Glycolate + 2 H+ + NADH in the cytosol. Glycolaldehyde dehydrogenase (EC 1.2.1.21), no gene assigned.
- ATP + 2 Amino 4 hydroxy 6 hydroxymethyl 7 8 dihydropteridine => AMP + H+ + 2 Amino 4 hydroxy 6 hydroxymethyl 7 8 dihydropteridine diphosphate in the cytosol. 2-amino-4-hydroxy-6-hydroxymethyldihydropteridine diphosphokinase, encoded by WP_037500144.1.
- 4-Aminobenzoate + 2 Amino 4 hydroxy 6 hydroxymethyl 7 8 dihydropteridine diphosphate => Dihydropteroate + Diphosphate in the cytosol. Dihydropteroate synthase (EC 2.5.1.15), encoded by WP_037500144.1 or WP_037501074.1.
- 5,10-Methylenetetrahydrofolate + NADP+ <=> 5,10-Methenyltetrahydrofolate + NADPH in the cytosol. Methylenetetrahydrofolate dehydrogenase (NADP) (EC 1.5.1.5), encoded by WP_037498907.1.
- H2O + 5,10-Methenyltetrahydrofolate <=> 10-Formyltetrahydrofolate + H+ in the cytosol. Methenyltetrahydrofolate cyclohydrolase (EC 3.5.4.9), encoded by WP_037498907.1.
- H2O + 5,10-Methenyltetrahydrofolate => 5-Formyltetrahydrofolate + H+ in the cytosol. Tetrahydrofolate aminomethyltransferase (EC 2.1.2.10), encoded by WP_037500176.1.
- 5-Formyltetrahydrofolate + ATP => ADP + 5,10-Methenyltetrahydrofolate + Phosphate in the cytosol. 5 formethyltetrahydrofolate cyclo ligase (EC 6.3.3.2), encoded by WP_084607663.1.
- 5-Formyltetrahydrofolate + L-Glutamate + H+ => 5,6,7,8-Tetrahydrofolate + N-Formyl-L-glutamate in the cytosol. 5-Formyltetrahydrofolate (EC 2.1.2.5), no gene assigned.
- 2 H+ + 5,10-Methylenetetrahydrofolate + NADH => 5-Methyltetrahydrofolate + NAD+ in the cytosol. 5,10-methylenetetrahydrofolate reductase (NADH) (EC 1.5.1.20), encoded by WP_037503835.1.
- H+ + 5,10-Methylenetetrahydrofolate + NADH => 5-Methyltetrahydrofolate + NAD+ in the cytosol. 5,10-methylenetetrahydrofolate reductase (NADH) (EC 1.5.1.20), encoded by WP_037503835.1.
- 7,8-Dihydrofolate + NADP+ <=> NADPH + Folate in the cytosol. Dihydrofolate reductase, encoded by WP_037499845.1.
- NADPH + Folate => 7,8-Dihydrofolate + NADP+ in the cytosol. Folate reductase (EC 1.5.1.3), encoded by WP_037499845.1.

Subsystem: Folate Metabolism